Pathway: beta-Alanine metabolism - Setaria viridis (green foxtail)
KEGG pathway svs00410
Organism: Setaria viridis (green foxtail) (Eukaryotes > Plants > Monocots > Grass family)
Derived from the reference map by orthology, which does not show that the pathway is active here.
Only part of this genome's gene assignments is listed here.
Class: Metabolism > Metabolism of other amino acids

[Pyrimidine degradation, uracil => beta-alanine, thymine => 3-aminoisobutanoate (module M00046, complete in this genome)]
1. Uracil <=> 5,6-Dihydrouracil. 5,6-Dihydrouracil + NADP+ <=> Uracil + NADPH + H+ (R00978, EC 1.3.1.2). Catalysed by dihydropyrimidine dehydrogenase (NADP+): 117837261.
2. 5,6-Dihydrouracil <=> 3-Ureidopropionate. 5,6-Dihydrouracil + H2O <=> 3-Ureidopropionate (R02269, EC 3.5.2.2). Catalysed by dihydropyrimidinase: 117858977.
3. 3-Ureidopropionate <=> beta-Alanine. 3-Ureidopropionate + H2O <=> beta-Alanine + CO2 + Ammonia (R00905, EC 3.5.1.6). Catalysed by beta-ureidopropionase: 117843708.
4. New starting compound: Thymine => (R)-5,6-Dihydrothymine. (R)-5,6-Dihydrothymine + NADP+ <=> Thymine + NADPH + H+ (R01415, EC 1.3.1.2). Catalysed by dihydropyrimidine dehydrogenase (NADP+): 117837261.
5. (R)-5,6-Dihydrothymine => (R)-3-Ureidoisobutyrate. (R)-5,6-Dihydrothymine + H2O <=> (R)-3-Ureidoisobutyrate (R03055, EC 3.5.2.2). Catalysed by dihydropyrimidinase: 117858977.
6. (R)-3-Ureidoisobutyrate => (R)-3-Amino-2-methylpropanoate. (R)-3-Ureidoisobutyrate + H2O <=> (R)-3-Amino-2-methylpropanoate + CO2 + Ammonia (R04666, EC 3.5.1.6). Catalysed by beta-ureidopropionase: 117843708.

[Malonate semialdehyde pathway, propanoyl-CoA => acetyl-CoA (module M00013, partly present)]
1. Propanoyl-CoA <=> Propenoyl-CoA. Propanoyl-CoA + Oxygen <=> Propenoyl-CoA + Hydrogen peroxide (R12356, EC 1.3.3.6). Catalysed by acyl-CoA oxidase: 117852551, 117854571, 117862635.
2. Propenoyl-CoA <=> 3-Hydroxypropionyl-CoA. 3-Hydroxypropionyl-CoA <=> Propenoyl-CoA + H2O (R03045, EC 4.2.1.17). Catalysed by enoyl-CoA hydratase: 117836535.
3. 3-Hydroxypropionyl-CoA <=> 3-Hydroxypropanoate. 3-Hydroxypropanoate + CoA <=> 3-Hydroxypropionyl-CoA + H2O (R03158, EC 3.1.2.4). Catalysed by 3-hydroxyisobutyryl-CoA hydrolase: 117852828.
4. 3-Hydroxypropanoate <=> 3-Oxopropanoate. 3-Hydroxypropanoate + NAD+ <=> 3-Oxopropanoate + NADH + H+ (R01608, EC 1.1.1.59). Catalysed by 3-hydroxyisobutyrate/3-hydroxypropionate dehydrogenase: 117852602.
5. 3-Oxopropanoate => Acetyl-CoA. 3-Oxopropanoate + CoA + NAD+ <=> Acetyl-CoA + CO2 + NADH + H+ (R00705, EC 1.2.1.18, 1.2.1.27). Catalysed by malonate-semialdehyde dehydrogenase (acetylating) / methylmalonate-semialdehyde dehydrogenase: 117844724. Alternatively: 3-Oxopropanoate + CoA + NADP+ <=> Acetyl-CoA + CO2 + NADPH + H+ (R00706, EC 1.2.1.18). Catalysed by malonate-semialdehyde dehydrogenase (acetylating) / methylmalonate-semialdehyde dehydrogenase: 117844724.

[Further reactions]
  beta-Alanine => Pantothenate. ATP + (R)-Pantoate + beta-Alanine <=> AMP + Diphosphate + Pantothenate (R02473, EC 6.3.2.1). Catalysed by pantoate--beta-alanine ligase: 117838105.
  L-Aspartate => beta-Alanine. L-Aspartate <=> beta-Alanine + CO2 (R00489, EC 4.1.1.15). Catalysed by glutamate decarboxylase: 117836422, 117839734, 117861090, 117862746.
  Malonyl-CoA => Acetyl-CoA. Malonyl-CoA <=> Acetyl-CoA + CO2 (R00233, EC 4.1.1.9). Catalysed by malonyl-CoA decarboxylase: 117844878.
  Spermine => Spermidine + 3-Aminopropanal. Spermine + Oxygen + H2O <=> Spermidine + 3-Aminopropanal + Hydrogen peroxide (R09076, EC 1.5.3.16). Catalysed by spermine oxidase: 117855848; polyamine oxidase: 117838584, 117847257.
  3-Aminopropanal => beta-Alanine. 3-Aminopropanal + NAD+ + H2O <=> beta-Alanine + NADH + H+ (R00904, EC 1.2.1.3). Catalysed by aldehyde dehydrogenase (NAD+): 117833433, 117836625, 117852750, 117863077, 117864406, 117865001; aldehyde dehydrogenase family 7 member A1: 117843352.
  Spermidine => 1,3-Diaminopropane + 4-Aminobutyraldehyde. Spermidine + Oxygen + H2O <=> 1,3-Diaminopropane + 4-Aminobutyraldehyde + Hydrogen peroxide (R01914, EC 1.5.3.14). Catalysed by polyamine oxidase: 117838584, 117847257.
  4-Aminobutyraldehyde => 4-Aminobutanoate. 4-Aminobutyraldehyde + NAD+ + H2O <=> 4-Aminobutanoate + NADH + H+ (R02549, EC 1.2.1.3). Catalysed by aldehyde dehydrogenase (NAD+): 117833433, 117836625, 117852750, 117863077, 117864406, 117865001; aldehyde dehydrogenase family 7 member A1: 117843352.
  1,3-Diaminopropane => 3-Aminopropanal. 1,3-Diaminopropane + Oxygen + H2O <=> 3-Aminopropanal + Ammonia + Hydrogen peroxide (R03139, EC 1.4.3.21). Catalysed by primary-amine oxidase: 117846315, 117865040.

[Modules complete in this genome]
  Pyrimidine degradation, uracil => beta-alanine, thymine => 3-aminoisobutanoate (M00046)
